Pathway: Bacterial secretion system - Shewanella algae
KEGG pathway salg03070
Organism: Shewanella algae (Prokaryotes > Bacteria > other Gammaproteobacteria > Shewanella)
Genes are placed on KEGG's reference pathway by orthology. The organism may not use every step.
Only part of this genome's gene assignments is listed here.
Class: Environmental Information Processing > Membrane transport

[Genes]
* BS332_05935: preprotein translocase subunit SecY [K03076]
* BS332_07310: membrane protein insertase YidC [K03217]
